Protein lipoylation via endogenous pathway in Oleiharenicola lentus

Class: Protein modification. Proteins placed by automatic annotation (unreviewed entries).

Sub-pathway: protein N(6)-(lipoyl)lysine from octanoyl-[acyl-carrier-protein]
Step 2 of 2: lipoyl synthase (EC 2.8.1.8). Genes: lipA (ESB00_14295, A0A4Q1C3Q4)
  [[Fe-S] cluster scaffold protein carrying a second [4Fe-4S](2+) cluster] + N(6)-octanoyl-L-lysyl-[protein] + 2 oxidized [2Fe-2S]-[ferredoxin] + 2 S-adenosyl-L-methionine + 4 H(+) = [[Fe-S] cluster scaffold protein] + N(6)-[(R)-dihydrolipoyl]-L-lysyl-[protein] + 4 Fe(3+) + 2 hydrogen sulfide + 2 5'-deoxyadenosine + 2 L-methionine + 2 reduced [2Fe-2S]-[ferredoxin] [RHEA:16585]
